Organism: Quadrisphaera setariae. Proteins placed by automatic annotation (unreviewed entries).

Sub-pathway: L-alanine and anthranilate from L-kynurenine
Step 1 of 1: kynureninase (EC 3.7.1.3). Genes: kynU (FMM08_03625, A0A5C8ZH30)
  3-hydroxy-L-kynurenine + H2O = 3-hydroxyanthranilate + L-alanine + H(+) [RHEA:25143]
  L-kynurenine + H2O = anthranilate + L-alanine + H(+) [RHEA:16813]

Pathway: L-kynurenine degradation (amino-acid degradation) in Quadrisphaera setariae.
